One subsystem of EMBL GEMs Streptomyces lincolnensis NRRL 2936, a genome-scale metabolic model of Streptomyces lincolnensis NRRL 2936: 160 reactions and 116 genes.
The model file names no subsystems; reactions are grouped by the subsystem or pathway that their identifiers have in BiGG, VMH, KEGG or MetaCyc, so a group may be only a fragment of its pathway.

1. 1,2 diacylglycerol transport via flipping (periplasm to cytoplasm, n-C16:0)
   1,2-Diacyl-sn-glycerol (dihexadecanoyl, n-C16:0) [periplasm] → 1,2-Diacyl-sn-glycerol (dihexadecanoyl, n-C16:0) [cytosol]

2. 1,2 diacylglycerol transport via flipping (periplasm to cytoplasm, n-C18:0)
   1,2-Diacyl-sn-glycerol (dioctadecanoyl, n-C18:0) [periplasm] → 1,2-Diacyl-sn-glycerol (dioctadecanoyl, n-C18:0) [cytosol]

3. 2-Acyl-sn-glycero-3-phosphatidate (n-C14:1) transporter via facilitated diffusion (periplasm)
   2-tetradec-7-enoyl-sn-glycerol 3-phosphate [periplasm] → 2-tetradec-7-enoyl-sn-glycerol 3-phosphate [cytosol]

4. 2-Acyl-sn-glycero-3-phosphatidate (n-C16:1) transporter via facilitated diffusion (periplasm)
   2-hexadec-9-enoyl-sn-glycerol 3-phosphate [periplasm] → 2-hexadec-9-enoyl-sn-glycerol 3-phosphate [cytosol]

5. 2-Acyl-sn-glycero-3-phosphoethanolamine (n-C12:0) transporter via facilitated diffusion (periplasm)
   2-Acyl-sn-glycero-3-phosphoethanolamine (n-C12:0) [periplasm] → 2-Acyl-sn-glycero-3-phosphoethanolamine (n-C12:0) [cytosol]

6. 2-Acyl-sn-glycero-3-phosphoethanolamine (n-C14:0) transporter via facilitated diffusion (periplasm)
   2-Acyl-sn-glycero-3-phosphoethanolamine (n-C14:0) [periplasm] → 2-Acyl-sn-glycero-3-phosphoethanolamine (n-C14:0) [cytosol]

7. 2-Acyl-sn-glycero-3-phosphoethanolamine (n-C14:1) transporter via facilitated diffusion (periplasm)
   2-Acyl-sn-glycero-3-phosphoethanolamine (n-C14:1) [periplasm] → 2-Acyl-sn-glycero-3-phosphoethanolamine (n-C14:1) [cytosol]

8. 2-Acyl-sn-glycero-3-phosphoethanolamine (n-C16:0) transporter via facilitated diffusion (periplasm)
   2-Acyl-sn-glycero-3-phosphoethanolamine (n-C16:0) [periplasm] → 2-Acyl-sn-glycero-3-phosphoethanolamine (n-C16:0) [cytosol]

9. 2-Acyl-sn-glycero-3-phosphoethanolamine (n-C16:1) transporter via facilitated diffusion (periplasm)
   2-Acyl-sn-glycero-3-phosphoethanolamine (n-C16:1) [periplasm] → 2-Acyl-sn-glycero-3-phosphoethanolamine (n-C16:1) [cytosol]

10. 2-Acyl-sn-glycero-3-phosphoethanolamine (n-C18:0) transporter via facilitated diffusion (periplasm)
   2-Acyl-sn-glycero-3-phosphoethanolamine (n-C18:0) [periplasm] → 2-Acyl-sn-glycero-3-phosphoethanolamine (n-C18:0) [cytosol]

11. 2-Acyl-sn-glycero-3-phosphoethanolamine (n-C18:1) transporter via facilitated diffusion (periplasm)
   2-Acyl-sn-glycero-3-phosphoethanolamine (n-C18:1) [periplasm] → 2-Acyl-sn-glycero-3-phosphoethanolamine (n-C18:1) [cytosol]

12. 2-Acyl-sn-glycero-3-phosphoglycerol (n-C12:0) transporter via facilitated diffusion (periplasm)
   2-Acyl-sn-glycero-3-phosphoglycerol (n-C12:0) [periplasm] → 2-Acyl-sn-glycero-3-phosphoglycerol (n-C12:0) [cytosol]

13. 2-Acyl-sn-glycero-3-phosphoglycerol (n-C14:0) transporter via facilitated diffusion (periplasm)
   2-Acyl-sn-glycero-3-phosphoglycerol (n-C14:0) [periplasm] → 2-Acyl-sn-glycero-3-phosphoglycerol (n-C14:0) [cytosol]

14. 2-Acyl-sn-glycero-3-phosphoglycerol (n-C14:1) transporter via facilitated diffusion (periplasm)
   2-Acyl-sn-glycero-3-phosphoglycerol (n-C14:1) [periplasm] → 2-Acyl-sn-glycero-3-phosphoglycerol (n-C14:1) [cytosol]

15. 2-Acyl-sn-glycero-3-phosphoglycerol (n-C16:0) transporter via facilitated diffusion (periplasm)
   2-Acyl-sn-glycero-3-phosphoglycerol (n-C16:0) [periplasm] → 2-Acyl-sn-glycero-3-phosphoglycerol (n-C16:0) [cytosol]

16. 2-Acyl-sn-glycero-3-phosphoglycerol (n-C16:1) transporter via facilitated diffusion (periplasm)
   2-Acyl-sn-glycero-3-phosphoglycerol (n-C16:1) [periplasm] → 2-Acyl-sn-glycero-3-phosphoglycerol (n-C16:1) [cytosol]

17. 2-Acyl-sn-glycero-3-phosphoglycerol (n-C18:0) transporter via facilitated diffusion (periplasm)
   2-Acyl-sn-glycero-3-phosphoglycerol (n-C18:0) [periplasm] → 2-Acyl-sn-glycero-3-phosphoglycerol (n-C18:0) [cytosol]

18. 2-Acyl-sn-glycero-3-phosphoglycerol (n-C18:1) transporter via facilitated diffusion (periplasm)
   2-Acyl-sn-glycero-3-phosphoglycerol (n-C18:1) [periplasm] → 2-Acyl-sn-glycero-3-phosphoglycerol (n-C18:1) [cytosol]

19. 2DHGLCNkt tpp
   H+ [periplasm] + 2-Dehydro-D-gluconate [periplasm] → H+ [cytosol] + 2-Dehydro-D-gluconate [cytosol]
   Genes: SLINC_RS39710

20. 3,4DHBZ1t LPAREN pp RPAREN
   H+ [periplasm] + 3,4-Dihydroxybenzoate [periplasm] ⇌ H+ [cytosol] + 3,4-Dihydroxybenzoate [cytosol]
   Genes: SLINC_RS39710

21. 4-hydroxybenzoaldehyde transport in via proton symport  (periplasm)
   H+ [periplasm] + 4-Hydroxybenzaldehyde [periplasm] → H+ [cytosol] + 4-Hydroxybenzaldehyde [cytosol]

22. 4 hydroxyphenylacetate transport in via proton symport periplasm
   H+ [periplasm] + 4-Hydroxyphenylacetate [periplasm] → H+ [cytosol] + 4-Hydroxyphenylacetate [cytosol]
   Genes: SLINC_RS23125 or SLINC_RS38480 or SLINC_RS45070

23. Acetate reversible transport via proton symport (periplasm)
   Acetate [periplasm] + H+ [periplasm] ⇌ Acetate [cytosol] + H+ [cytosol]
   Genes: SLINC_RS07345 or SLINC_RS06755

24. Na+/Acetate symport (periplasm)
   Acetate [periplasm] + Sodium [periplasm] ⇌ Acetate [cytosol] + Sodium [cytosol]
   Genes: SLINC_RS07345

25. Adenine transport via proton symport (reversible) (periplasm)
   Adenine [periplasm] + H+ [periplasm] ⇌ Adenine [cytosol] + H+ [cytosol]
   Genes: SLINC_RS20100

26. Adenosine transport in via proton symport (periplasm)
   Adenosine [periplasm] + H+ [periplasm] ⇌ Adenosine [cytosol] + H+ [cytosol]

27. 2-oxoglutarate reversible transport via symport (periplasm)
   2-Oxoglutarate [periplasm] + H+ [periplasm] ⇌ 2-Oxoglutarate [cytosol] + H+ [cytosol]
   Genes: SLINC_RS37735

28. D-alanyl-D-alanine (DalaDala) transport via ABC system (periplasm)
   ATP [cytosol] + H2O [cytosol] + D-Alanyl-D-alanine [periplasm] → ADP [cytosol] + D-Alanyl-D-alanine [cytosol] + H+ [cytosol] + Phosphate [cytosol]
   Genes: SLINC_RS06125 and SLINC_RS29275 and SLINC_RS29280 and SLINC_RS29305 and SLINC_RS29310

29. Allantoin transport in via proton symport (periplasm)
   Allantoin [periplasm] + H+ [periplasm] ⇌ Allantoin [cytosol] + H+ [cytosol]
   Genes: SLINC_RS12150

30. L-arabinose transport via proton antiport (periplasm)
   L-Arabinose [cytosol] + H+ [periplasm] → H+ [cytosol] + L-Arabinose [periplasm]
   Genes: SLINC_RS27150

31. L-asparagine reversible transport via proton symport (periplasm)
   L-Asparagine [periplasm] + H+ [periplasm] ⇌ L-Asparagine [cytosol] + H+ [cytosol]
   Genes: SLINC_RS04335 or SLINC_RS37970

32. Arsenite transporter via sodium antiport (periplasm)
   Arsenite [cytosol] + Sodium [periplasm] → Sodium [cytosol] + Arsenite [periplasm]
   Genes: arsB

33. Arsenite efflux via ATP hydrolysis (periplasm), EC 3.6.3.16
   Arsenite [cytosol] + ATP [cytosol] + H2O [cytosol] → ADP [cytosol] + H+ [cytosol] + Phosphate [cytosol] + Arsenite [periplasm]
   Genes: WP_067443456.1

34. Aspartate transport via proton symport (2 H) (periplasm)
   L-Aspartate [periplasm] + 2 H+ [periplasm] → L-Aspartate [cytosol] + 2 H+ [cytosol]
   Genes: SLINC_RS06755

35. Butanesulfonate transport via ABC system (periplasm)
   ATP [cytosol] + H2O [cytosol] + Butanesulfonate [periplasm] → ADP [cytosol] + Butanesulfonate [cytosol] + H+ [cytosol] + Phosphate [cytosol]
   Genes: (SLINC_RS04415 and SLINC_RS04430 and SLINC_RS06720) or (SLINC_RS04415 and SLINC_RS06720 and SLINC_RS06730) or (SLINC_RS34965 and SLINC_RS34975 and SLINC_RS39530)

36. Butyrate transport via proton symport, reversible (periplasm)
   Butyrate (n-C4:0) [periplasm] + H+ [periplasm] ⇌ Butyrate (n-C4:0) [cytosol] + H+ [cytosol]
   Genes: SLINC_RS07345

37. Butyrate transport via sodium symport (periplasm)
   Butyrate (n-C4:0) [periplasm] + Sodium [periplasm] → Butyrate (n-C4:0) [cytosol] + Sodium [cytosol]
   Genes: SLINC_RS07345

38. Benzyl alcohol transport in via proton symport (periplasm)
   H+ [periplasm] + Benzyl alcohol [periplasm] → H+ [cytosol] + Benzyl alcohol [cytosol]

39. Benzoate transport in via proton symport (periplasm)
   H+ [periplasm] + Benzoate [periplasm] → H+ [cytosol] + Benzoate [cytosol]
   Genes: SLINC_RS06755

40. Calcium transport via ABC system (periplasm), EC 3.6.3.8
   ATP [cytosol] + H2O [cytosol] + Calcium [periplasm] → ADP [cytosol] + Calcium [cytosol] + H+ [cytosol] + Phosphate [cytosol]
   Genes: SLINC_RS20110

41. Cellobiose transport via PEPPyr PTS
   Phosphoenolpyruvate [cytosol] + Cellobiose [extracellular space] → Pyruvate [cytosol] + 6pgg c [cytosol]

42. Pyruvate reversible transport via proton symport (periplasm)
   H+ [periplasm] + Pyruvate [periplasm] ⇌ H+ [cytosol] + Pyruvate [cytosol]
   Genes: SLINC_RS07345

43. L-Cysteinylglycine (Cys-Gly) transport via ABC system (periplasm)
   ATP [cytosol] + H2O [cytosol] + Cys-Gly [periplasm] → ADP [cytosol] + Cys-Gly [cytosol] + H+ [cytosol] + Phosphate [cytosol]
   Genes: SLINC_RS06125 and SLINC_RS29275 and SLINC_RS29280 and SLINC_RS29305 and SLINC_RS29310

44. Choline transport via ABC system (periplasm)
   ATP [cytosol] + H2O [cytosol] + Choline [periplasm] → ADP [cytosol] + Choline [cytosol] + H+ [cytosol] + Phosphate [cytosol]
   Genes: SLINC_RS17510 and SLINC_RS17520 and WP_079164575.1

45. CITt kt
   Citrate [periplasm] + H+ [periplasm] → Citrate [cytosol] + H+ [cytosol]
   Genes: SLINC_RS06025

46. CO2 transporter via diffusion (periplasm)
   CO2 [periplasm] ⇌ CO2 [cytosol]
   Genes: none (spontaneous)

47. L-carnitine transport via ABC system (periplasm)
   ATP [cytosol] + H2O [cytosol] + L-Carnitine [periplasm] → ADP [cytosol] + L-Carnitine [cytosol] + H+ [cytosol] + Phosphate [cytosol]
   Genes: SLINC_RS17510 and SLINC_RS17520 and WP_079164575.1

48. L-carnitine outward transport (H+ antiport)
   L-Carnitine [periplasm] + H+ [periplasm] ⇌ L-Carnitine [cytosol] + H+ [cytosol]
   Genes: proP

49. D-carnitine outward transport (H+ antiport)
   D-Carnitine [periplasm] + H+ [periplasm] ⇌ D-Carnitine [cytosol] + H+ [cytosol]
   Genes: proP

50. Crotonobetaine transport via ABC system (periplasm)
   ATP [cytosol] + H2O [cytosol] + Crotonobetaine [periplasm] → ADP [cytosol] + Crotonobetaine [cytosol] + H+ [cytosol] + Phosphate [cytosol]

51. Cronobetaine outward transport (H+ antiport)
   Crotonobetaine [periplasm] + H+ [periplasm] ⇌ Crotonobetaine [cytosol] + H+ [cytosol]
   Genes: proP

52. L-cysteine uptake via ABC system (periplasm), EC 3.6.3.21
   ATP [cytosol] + H2O [cytosol] + L-Cysteine [periplasm] → ADP [cytosol] + L-Cysteine [cytosol] + H+ [cytosol] + Phosphate [cytosol]
   Genes: SLINC_RS01680 and SLINC_RS03280 and SLINC_RS01670

53. Cytidine transport in via proton symport (periplasm)
   Cytidine [periplasm] + H+ [periplasm] ⇌ Cytidine [cytosol] + H+ [cytosol]

54. D-alanine transport in via proton symport (periplasm)
   D-Alanine [periplasm] + H+ [periplasm] → D-Alanine [cytosol] + H+ [cytosol]

55. D-arabinose transport via proton antiport (periplasm)
   H+ [periplasm] + D Arabinose [cytosol] → H+ [cytosol] + D Arabinose [periplasm]
   Genes: SLINC_RS05440 or SLINC_RS27150

56. 2-dehydro-3-deoxy-D-gluconate transport via proton symport, reversible (periplasm)
   2-Dehydro-3-deoxy-D-gluconate [periplasm] + H+ [periplasm] ⇌ 2-Dehydro-3-deoxy-D-gluconate [cytosol] + H+ [cytosol]
   Genes: SLINC_RS00285

57. D-lactate transport via proton symport (periplasm)
   H+ [periplasm] + D-Lactate [periplasm] ⇌ H+ [cytosol] + D-Lactate [cytosol]
   Genes: SLINC_RS18035

58. Ethanesulfonate transport via ABC system (periplasm)
   ATP [cytosol] + H2O [cytosol] + Ethanesulfonate [periplasm] → ADP [cytosol] + Ethanesulfonate [cytosol] + H+ [cytosol] + Phosphate [cytosol]
   Genes: (SLINC_RS03255 and SLINC_RS37620 and SLINC_RS37630) or (SLINC_RS04415 and SLINC_RS04430 and SLINC_RS06720) or (SLINC_RS04415 and SLINC_RS06720 and SLINC_RS06730) or (SLINC_RS34965 and SLINC_RS34975 and SLINC_RS39530)

59. Ethanol reversible transport via diffusion (periplasm)
   Ethanol [periplasm] ⇌ Ethanol [cytosol]
   Genes: none (spontaneous)

60. Iron (II) transport via ABC system (GTP) (periplasm)
   GTP [cytosol] + H2O [cytosol] + Fe2+ [periplasm] → Fe2+ [cytosol] + GDP [cytosol] + H+ [cytosol] + Phosphate [cytosol]
   Genes: obgE

61. Iron (III) transport via ABC system (GTP) (periplasm)
   GTP [cytosol] + H2O [cytosol] + Fe3+ [periplasm] → Fe3+ [cytosol] + GDP [cytosol] + H+ [cytosol] + Phosphate [cytosol]
   Genes: obgE

62. Enterochelin transport2 via ABC system periplasm
   ATP [cytosol] + Enterochelin [cytosol] + H2O [cytosol] → ADP [cytosol] + H+ [cytosol] + Phosphate [cytosol] + Enterochelin [periplasm]
   Genes: SLINC_RS16690

63. Enterochelin transport (secretion)
   Enterochelin [cytosol] + H+ [periplasm] → H+ [cytosol] + Enterochelin [periplasm]
   Genes: WP_079164417.1

64. Fumarate transport via proton symport (2 H) (periplasm)
   Fumarate [periplasm] + 2 H+ [periplasm] → Fumarate [cytosol] + 2 H+ [cytosol]
   Genes: SLINC_RS06755

65. Sn-glycerol-3-phosphoethanolamine transport via ABC system (periplasm)
   ATP [cytosol] + H2O [cytosol] + Sn-Glycero-3-phosphoethanolamine [periplasm] → ADP [cytosol] + Sn-Glycero-3-phosphoethanolamine [cytosol] + H+ [cytosol] + Phosphate [cytosol]
   Genes: (SLINC_RS01150 and SLINC_RS10315 and WP_067435014.1 and SLINC_RS41340) or (SLINC_RS01150 and SLINC_RS10315 and SLINC_RS41340 and SLINC_RS44105) or (SLINC_RS10315 and WP_067435014.1 and SLINC_RS35155 and SLINC_RS41340) or (SLINC_RS10315 and WP_067435014.1 and SLINC_RS37505 and SLINC_RS41340) or (SLINC_RS10315 and WP_067435014.1 and SLINC_RS41340 and WP_067445238.1)

66. Sn-glycerol-3-phosphoglycerol transport via ABC system (periplasm)
   ATP [cytosol] + H2O [cytosol] + Glycerophosphoglycerol [periplasm] → ADP [cytosol] + Glycerophosphoglycerol [cytosol] + H+ [cytosol] + Phosphate [cytosol]
   Genes: (SLINC_RS01150 and SLINC_RS10315 and WP_067435014.1 and SLINC_RS41340) or (SLINC_RS01150 and SLINC_RS10315 and SLINC_RS41340 and SLINC_RS44105) or (SLINC_RS10315 and WP_067435014.1 and SLINC_RS35155 and SLINC_RS41340) or (SLINC_RS10315 and WP_067435014.1 and SLINC_RS37505 and SLINC_RS41340) or (SLINC_RS10315 and WP_067435014.1 and SLINC_RS41340 and WP_067445238.1)

67. D-galactose transport via ABC system (periplasm), EC 3.6.3.17
   ATP [cytosol] + H2O [cytosol] + D-Galactose [periplasm] → ADP [cytosol] + D-Galactose [cytosol] + H+ [cytosol] + Phosphate [cytosol]
   Genes: (yjfF and SLINC_RS19300 and SLINC_RS19305 and SLINC_RS19310) or (yjfF and SLINC_RS19300 and SLINC_RS19310 and SLINC_RS33985)

68. D-galactose transport in via proton symport (periplasm)
   D-Galactose [periplasm] + H+ [periplasm] → D-Galactose [cytosol] + H+ [cytosol]
   Genes: WP_079165077.1

69. D-glucose transport via ABC system (periplasm), EC 3.6.3.17
   ATP [cytosol] + H2O [cytosol] + D-Glucose [periplasm] → ADP [cytosol] + D-Glucose [cytosol] + H+ [cytosol] + Phosphate [cytosol]
   Genes: SLINC_RS08240 and SLINC_RS10315 and SLINC_RS17700 and SLINC_RS44115

70. D-gluconate transport via proton symport, reversible (periplasm)
   D-Gluconate [periplasm] + H+ [periplasm] ⇌ D-Gluconate [cytosol] + H+ [cytosol]
   Genes: SLINC_RS05645 or SLINC_RS10125 or SLINC_RS28615

71. D-glucose transport in via proton symport (periplasm)
   D-Glucose [periplasm] + H+ [periplasm] → D-Glucose [cytosol] + H+ [cytosol]
   Genes: SLINC_RS32050 or WP_079165077.1

72. D-glucuronate transport via proton symport, reversible (periplasm)
   D-Glucuronate [periplasm] + H+ [periplasm] ⇌ D-Glucuronate [cytosol] + H+ [cytosol]
   Genes: SLINC_RS00285

73. Glycine betaine transport via ABC system (periplasm)
   ATP [cytosol] + H2O [cytosol] + Glycine betaine [periplasm] → ADP [cytosol] + Glycine betaine [cytosol] + H+ [cytosol] + Phosphate [cytosol]
   Genes: SLINC_RS17510 and SLINC_RS17520 and WP_079164575.1

74. Glycine betaine transport via proton symport (periplasm)
   Glycine betaine [periplasm] + H+ [periplasm] → Glycine betaine [cytosol] + H+ [cytosol]
   Genes: proP

75. Sn-Glycerol 2-phosphate transport via ABC system (periplasm)
   ATP [cytosol] + H2O [cytosol] + Glycerol 2-phosphate [periplasm] → ADP [cytosol] + Glycerol 2-phosphate [cytosol] + H+ [cytosol] + Phosphate [cytosol]
   Genes: (SLINC_RS01150 and SLINC_RS10315 and WP_067435014.1 and SLINC_RS41340) or (SLINC_RS10315 and WP_067435014.1 and SLINC_RS35155 and SLINC_RS41340) or (SLINC_RS10315 and WP_067435014.1 and SLINC_RS37505 and SLINC_RS41340) or (SLINC_RS10315 and WP_067435014.1 and SLINC_RS41340 and WP_067445238.1)

76. Sn-Glycerol 3-phosphate transport via ABC system (periplasm), EC 3.6.3.20
   ATP [cytosol] + H2O [cytosol] + Glycerol 3-phosphate [periplasm] → ADP [cytosol] + Glycerol 3-phosphate [cytosol] + H+ [cytosol] + Phosphate [cytosol]
   Genes: (SLINC_RS01150 and SLINC_RS10315 and WP_067435014.1 and SLINC_RS41340) or (SLINC_RS01150 and SLINC_RS10315 and SLINC_RS41340 and SLINC_RS44105) or (SLINC_RS10315 and WP_067435014.1 and SLINC_RS35155 and SLINC_RS41340) or (SLINC_RS10315 and WP_067435014.1 and SLINC_RS37505 and SLINC_RS41340) or (SLINC_RS10315 and WP_067435014.1 and SLINC_RS41340 and WP_067445238.1)

77. Glycolate transport via proton symport, reversible (periplasm)
   Glycolate [periplasm] + H+ [periplasm] ⇌ Glycolate [cytosol] + H+ [cytosol]
   Genes: SLINC_RS18035

78. Glycerol transport via channel (periplasm)
   Glycerol [cytosol] ⇌ Glycerol [periplasm]
   Genes: none (spontaneous)

79. Guanosine transport in via proton symport (periplasm)
   Guanosine [periplasm] + H+ [periplasm] → Guanosine [cytosol] + H+ [cytosol]

80. H2O transport via diffusion (periplasm)
   H2O [periplasm] ⇌ H2O [cytosol]
   Genes: none (spontaneous)

81. Hexanoate transport via proton symport, reversible (periplasm)
   H+ [periplasm] + Hexanoate (n-C6:0) [periplasm] ⇌ H+ [cytosol] + Hexanoate (n-C6:0) [cytosol]

82. L-histidine transport via ABC system (periplasm), EC 3.6.3.21
   ATP [cytosol] + H2O [cytosol] + L-Histidine [periplasm] → ADP [cytosol] + H+ [cytosol] + L-Histidine [cytosol] + Phosphate [cytosol]
   Genes: SLINC_RS30155 and WP_067445858.1

83. ICITt kt
   H+ [periplasm] + Isocitrate [periplasm] ⇌ H+ [cytosol] + Isocitrate [cytosol]
   Genes: SLINC_RS06025

84. L-isoleucine transport via ABC system (periplasm)
   ATP [cytosol] + H2O [cytosol] + L-Isoleucine [periplasm] → ADP [cytosol] + H+ [cytosol] + L-Isoleucine [cytosol] + Phosphate [cytosol]
   Genes: (SLINC_RS10620 and SLINC_RS12280 and SLINC_RS36370 and SLINC_RS36375 and SLINC_RS12275) or (SLINC_RS12260 and SLINC_RS12265 and SLINC_RS12270 and uvrA and SLINC_RS36360) or (SLINC_RS12260 and SLINC_RS12265 and SLINC_RS12270 and SLINC_RS36360 and SLINC_RS12275)

85. Na+/myo-inositol symporter (periplasm)
   Myo-Inositol [periplasm] + Sodium [periplasm] → Myo-Inositol [cytosol] + Sodium [cytosol]
   Genes: SLINC_RS18725

86. Isethionate transport via ABC system (periplasm)
   ATP [cytosol] + H2O [cytosol] + Isethionic acid [periplasm] → ADP [cytosol] + H+ [cytosol] + Isethionic acid [cytosol] + Phosphate [cytosol]
   Genes: (SLINC_RS03255 and SLINC_RS37620 and SLINC_RS37630) or (SLINC_RS04415 and SLINC_RS04430 and SLINC_RS06720) or (SLINC_RS04415 and SLINC_RS06720 and SLINC_RS06730) or (SLINC_RS34965 and SLINC_RS34975 and SLINC_RS39530)

87. Lactose transport via proton aniport (periplasm)
   Lactose [cytosol] + H+ [periplasm] → H+ [cytosol] + Lactose [periplasm]
   Genes: SLINC_RS27150

88. L-leucine transport via ABC system (periplasm)
   ATP [cytosol] + H2O [cytosol] + L-Leucine [periplasm] → ADP [cytosol] + H+ [cytosol] + L-Leucine [cytosol] + Phosphate [cytosol]
   Genes: (SLINC_RS12265 and SLINC_RS12270 and SLINC_RS36360 and SLINC_RS12275) or (SLINC_RS10620 and SLINC_RS12280 and SLINC_RS36370 and SLINC_RS36375 and SLINC_RS12275) or (SLINC_RS12260 and SLINC_RS12265 and SLINC_RS12270 and uvrA and SLINC_RS36360) or (SLINC_RS12260 and SLINC_RS12265 and SLINC_RS12270 and SLINC_RS36360 and SLINC_RS12275)

89. L-lactate reversible transport via proton symport (periplasm)
   H+ [periplasm] + L-Lactate [periplasm] ⇌ H+ [cytosol] + L-Lactate [cytosol]
   Genes: SLINC_RS18035

90. Malate transport via proton symport (2 H) (periplasm)
   2 H+ [periplasm] + L-Malate [periplasm] → 2 H+ [cytosol] + L-Malate [cytosol]
   Genes: SLINC_RS06755

91. Melibiose transport in via antiport (periplasm)
   Melibiose [cytosol] + H+ [periplasm] → H+ [cytosol] + Melibiose [periplasm]
   Genes: SLINC_RS27150

92. Methanol reversible transport via diffusion (periplasm)
   Methanol [periplasm] ⇌ Methanol [cytosol]
   Genes: none (spontaneous)

93. Methanesulfonate transport via ABC system (periplasm)
   ATP [cytosol] + H2O [cytosol] + Methanesulfonate [periplasm] → ADP [cytosol] + H+ [cytosol] + Methanesulfonate [cytosol] + Phosphate [cytosol]
   Genes: (SLINC_RS03255 and SLINC_RS37620 and SLINC_RS37630) or (SLINC_RS04415 and SLINC_RS04430 and SLINC_RS06720) or (SLINC_RS04415 and SLINC_RS06720 and SLINC_RS06730) or (SLINC_RS34965 and SLINC_RS34975 and SLINC_RS39530)

94. Oxaloacetate transport via proton symport 2 H  periplasm
   2 H+ [periplasm] + Oxaloacetate [periplasm] → 2 H+ [cytosol] + Oxaloacetate [cytosol]
   Genes: SLINC_RS20005 or SLINC_RS06755

95. Orotate transport via proton symport (2 H) (periplasm)
   2 H+ [periplasm] + Orotate [periplasm] → 2 H+ [cytosol] + Orotate [cytosol]
   Genes: SLINC_RS06755

96. Oxalate:Formate antiporter (periplasm)
   Formate [cytosol] + Oxalate [periplasm] ⇌ Oxalate [cytosol] + Formate [periplasm]
   Genes: SLINC_RS37020

97. Phosphatidate transport via ABC system (n-C12:0, periplasm)
   ATP [cytosol] + H2O [cytosol] + 1,2-didodecanoyl-sn-glycerol 3-phosphate [cytosol] → ADP [cytosol] + H+ [cytosol] + Phosphate [cytosol] + 1,2-didodecanoyl-sn-glycerol 3-phosphate [periplasm]
   Genes: SLINC_RS14975

98. Phosphatidate transport via ABC system (n-C14:0, periplasm)
   ATP [cytosol] + H2O [cytosol] + 1,2-ditetradecanoyl-sn-glycerol 3-phosphate [cytosol] → ADP [cytosol] + H+ [cytosol] + Phosphate [cytosol] + 1,2-ditetradecanoyl-sn-glycerol 3-phosphate [periplasm]
   Genes: SLINC_RS14975

99. Phosphatidate transport via ABC system (n-C14:1, periplasm)
   ATP [cytosol] + H2O [cytosol] + 1,2-ditetradec-7-enoyl-sn-glycerol 3-phosphate [cytosol] → ADP [cytosol] + H+ [cytosol] + Phosphate [cytosol] + 1,2-ditetradec-7-enoyl-sn-glycerol 3-phosphate [periplasm]
   Genes: SLINC_RS14975

100. Phosphatidate transport via ABC system (n-C16:0, periplasm)
   ATP [cytosol] + H2O [cytosol] + 1,2-dihexadecanoyl-sn-glycerol 3-phosphate [cytosol] → ADP [cytosol] + H+ [cytosol] + Phosphate [cytosol] + 1,2-dihexadecanoyl-sn-glycerol 3-phosphate [periplasm]
   Genes: SLINC_RS14975

101. Phosphatidate transport via ABC system (n-C16:1, periplasm)
   ATP [cytosol] + H2O [cytosol] + 1,2-dihexadec-9-enoyl-sn-glycerol 3-phosphate [cytosol] → ADP [cytosol] + H+ [cytosol] + Phosphate [cytosol] + 1,2-dihexadec-9-enoyl-sn-glycerol 3-phosphate [periplasm]
   Genes: SLINC_RS14975

102. Phosphatidate transport via ABC system (n-C18:0, periplasm)
   ATP [cytosol] + H2O [cytosol] + 1,2-dioctadecanoyl-sn-glycerol 3-phosphate [cytosol] → ADP [cytosol] + H+ [cytosol] + Phosphate [cytosol] + 1,2-dioctadecanoyl-sn-glycerol 3-phosphate [periplasm]
   Genes: SLINC_RS14975

103. Phosphatidate transport via ABC system (n-C18:1, periplasm)
   ATP [cytosol] + H2O [cytosol] + 1,2-dioctadec-11-enoyl-sn-glycerol 3-phosphate [cytosol] → ADP [cytosol] + H+ [cytosol] + Phosphate [cytosol] + 1,2-dioctadec-11-enoyl-sn-glycerol 3-phosphate [periplasm]
   Genes: SLINC_RS14975

104. Phenylacetic acid transport via sodium symport MSF
   Sodium [periplasm] + Phenylacetic acid [periplasm] ⇌ Sodium [cytosol] + Phenylacetic acid [cytosol]

105. Phosphatidylethanolamine transport via ABC system (n-C12:0, periplasm)
   ATP [cytosol] + H2O [cytosol] + Phosphatidylethanolamine (didodecanoyl, n-C12:0) [cytosol] → ADP [cytosol] + H+ [cytosol] + Phosphate [cytosol] + Phosphatidylethanolamine (didodecanoyl, n-C12:0) [periplasm]
   Genes: SLINC_RS14975 or SLINC_RS20990

106. Phosphatidylethanolamine transport via ABC system (n-C14:0, periplasm)
   ATP [cytosol] + H2O [cytosol] + Phosphatidylethanolamine (ditetradecanoyl, n-C14:0) [cytosol] → ADP [cytosol] + H+ [cytosol] + Phosphate [cytosol] + Phosphatidylethanolamine (ditetradecanoyl, n-C14:0) [periplasm]
   Genes: SLINC_RS14975

107. Phosphatidylethanolamine transport via ABC system (n-C14:1, periplasm)
   ATP [cytosol] + H2O [cytosol] + Phosphatidylethanolamine (ditetradec-7-enoyl, n-C14:1) [cytosol] → ADP [cytosol] + H+ [cytosol] + Phosphate [cytosol] + Phosphatidylethanolamine (ditetradec-7-enoyl, n-C14:1) [periplasm]
   Genes: SLINC_RS14975

108. Phosphatidylethanolamine transport via ABC system (n-C16:0, periplasm)
   ATP [cytosol] + H2O [cytosol] + Phosphatidylethanolamine (dihexadecanoyl, n-C16:0) [cytosol] → ADP [cytosol] + H+ [cytosol] + Phosphate [cytosol] + Phosphatidylethanolamine (dihexadecanoyl, n-C16:0) [periplasm]
   Genes: SLINC_RS14975 or SLINC_RS20990

109. Phosphatidylethanolamine transport via ABC system (n-C16:1, periplasm)
   ATP [cytosol] + H2O [cytosol] + Phosphatidylethanolamine (dihexadec-9enoyl, n-C16:1) [cytosol] → ADP [cytosol] + H+ [cytosol] + Phosphate [cytosol] + Phosphatidylethanolamine (dihexadec-9enoyl, n-C16:1) [periplasm]
   Genes: SLINC_RS14975 or SLINC_RS20990

110. Phosphatidylethanolamine transport via ABC system (n-C18:0, periplasm)
   ATP [cytosol] + H2O [cytosol] + Phosphatidylethanolamine (dioctadecanoyl, n-C18:0) [cytosol] → ADP [cytosol] + H+ [cytosol] + Phosphate [cytosol] + Phosphatidylethanolamine (dioctadecanoyl, n-C18:0) [periplasm]
   Genes: SLINC_RS14975 or SLINC_RS20990

111. Phosphatidylethanolamine transport via ABC system (n-C18:1, periplasm)
   ATP [cytosol] + H2O [cytosol] + Phosphatidylethanolamine (dioctadec-11-enoyl, n-C18:1) [cytosol] → ADP [cytosol] + H+ [cytosol] + Phosphate [cytosol] + Phosphatidylethanolamine (dioctadec-11-enoyl, n-C18:1) [periplasm]
   Genes: SLINC_RS14975 or SLINC_RS20990

112. Phosphatidylglycerol transport via ABC system (n-C12:0, periplasm)
   ATP [cytosol] + H2O [cytosol] + Phosphatidylglycerol (didodecanoyl, n-C12:0) [cytosol] → ADP [cytosol] + H+ [cytosol] + Phosphate [cytosol] + Phosphatidylglycerol (didodecanoyl, n-C12:0) [periplasm]
   Genes: SLINC_RS14975

113. Phosphatidylglycerol transport via ABC system (n-C14:0, periplasm)
   ATP [cytosol] + H2O [cytosol] + Phosphatidylglycerol (ditetradecanoyl, n-C14:0) [cytosol] → ADP [cytosol] + H+ [cytosol] + Phosphate [cytosol] + Phosphatidylglycerol (ditetradecanoyl, n-C14:0) [periplasm]
   Genes: SLINC_RS14975

114. Phosphatidylglycerol transport via ABC system (n-C14:1, periplasm)
   ATP [cytosol] + H2O [cytosol] + Phosphatidylglycerol (ditetradec-7-enoyl, n-C14:1) [cytosol] → ADP [cytosol] + H+ [cytosol] + Phosphate [cytosol] + Phosphatidylglycerol (ditetradec-7-enoyl, n-C14:1) [periplasm]
   Genes: SLINC_RS14975

115. Phosphatidylglycerol transport via ABC system (n-C16:0, periplasm)
   ATP [cytosol] + H2O [cytosol] + Phosphatidylglycerol (dihexadecanoyl, n-C16:0) [cytosol] → ADP [cytosol] + H+ [cytosol] + Phosphate [cytosol] + Phosphatidylglycerol (dihexadecanoyl, n-C16:0) [periplasm]
   Genes: SLINC_RS14975

116. Phosphatidylglycerol transport via ABC system (n-C16:1, periplasm)
   ATP [cytosol] + H2O [cytosol] + Phosphatidylglycerol (dihexadec-9-enoyl, n-C16:1) [cytosol] → ADP [cytosol] + H+ [cytosol] + Phosphate [cytosol] + Phosphatidylglycerol (dihexadec-9-enoyl, n-C16:1) [periplasm]
   Genes: SLINC_RS14975

117. Phosphatidylglycerol transport via ABC system (n-C18:0, periplasm)
   ATP [cytosol] + H2O [cytosol] + Phosphatidylglycerol (dioctadecanoyl, n-C18:0) [cytosol] → ADP [cytosol] + H+ [cytosol] + Phosphate [cytosol] + Phosphatidylglycerol (dioctadecanoyl, n-C18:0) [periplasm]
   Genes: SLINC_RS14975

118. Phosphatidylglycerol transport via ABC system (n-C18:1, periplasm)
   ATP [cytosol] + H2O [cytosol] + Phosphatidylglycerol (dioctadec-11-enoyl, n-C18:1) [cytosol] → ADP [cytosol] + H+ [cytosol] + Phosphate [cytosol] + Phosphatidylglycerol (dioctadec-11-enoyl, n-C18:1) [periplasm]
   Genes: SLINC_RS14975

119. Phosphatidylglycerophosphate transport via ABC system (n-C16:0, periplasm)
   ATP [cytosol] + H2O [cytosol] + Phosphatidylglycerophosphate (dihexadecanoyl, n-C16:0) [cytosol] → ADP [cytosol] + H+ [cytosol] + Phosphate [cytosol] + Phosphatidylglycerophosphate (dihexadecanoyl, n-C16:0) [periplasm]
   Genes: SLINC_RS14975 or SLINC_RS20990

120. Protoheme transport via ABC system (periplasm), EC 3.6.3.41
   ATP [cytosol] + H2O [cytosol] + Protoheme [cytosol] → ADP [cytosol] + H+ [cytosol] + Phosphate [cytosol] + Protoheme [periplasm]

121. Inorganic diphosphatase (one proton translocation) (periplasm), EC 3.6.1.1
   H2O [cytosol] + Diphosphate [cytosol] → 2 Phosphate [cytosol] + H+ [periplasm]
   Genes: SLINC_RS25060

122. H+/Propionate symporter (periplasm)
   H+ [periplasm] + Propionate (n-C3:0) [periplasm] → H+ [cytosol] + Propionate (n-C3:0) [cytosol]
   Genes: SLINC_RS07345

123. Na+/Propionate symporter (periplasm)
   Sodium [periplasm] + Propionate (n-C3:0) [periplasm] → Sodium [cytosol] + Propionate (n-C3:0) [cytosol]
   Genes: SLINC_RS07345

124. L-proline transport via ABC system (periplasm)
   ATP [cytosol] + H2O [cytosol] + L-Proline [periplasm] → ADP [cytosol] + H+ [cytosol] + Phosphate [cytosol] + L-Proline [cytosol]
   Genes: (SLINC_RS27725 and SLINC_RS43155) or (SLINC_RS17510 and SLINC_RS17520 and WP_079164575.1)

125. L-proline reversible transport via proton symport (periplasm)
   H+ [periplasm] + L-Proline [periplasm] ⇌ H+ [cytosol] + L-Proline [cytosol]
   Genes: SLINC_RS07915 or proP

126. L-Prolinylglycine (Pro-Gly) transport via ABC system (periplasm)
   ATP [cytosol] + H2O [cytosol] + L-Prolinylglycine [periplasm] → ADP [cytosol] + H+ [cytosol] + Phosphate [cytosol] + L-Prolinylglycine [cytosol]
   Genes: SLINC_RS06125 and SLINC_RS29275 and SLINC_RS29280 and SLINC_RS29305 and SLINC_RS29310

127. Putrescine transport via ABC system (periplasm), EC 3.6.3.31
   ATP [cytosol] + H2O [cytosol] + Putrescine [periplasm] → ADP [cytosol] + H+ [cytosol] + Phosphate [cytosol] + Putrescine [cytosol]
   Genes: SLINC_RS43555 or (SLINC_RS04765 and SLINC_RS04770 and SLINC_RS43550 and SLINC_RS43555)

128. Putrescine transport in via proton symport
   H+ [periplasm] + Putrescine [periplasm] → H+ [cytosol] + Putrescine [cytosol]
   Genes: SLINC_RS28970

129. Pyruvate transport via sodium symport
   Sodium [periplasm] + Pyruvate [periplasm] → Sodium [cytosol] + Pyruvate [cytosol]
   Genes: SLINC_RS07345

130. D-ribose transport via ABC system (periplasm), EC 3.6.3.17
   ATP [cytosol] + H2O [cytosol] + D-Ribose [periplasm] → ADP [cytosol] + H+ [cytosol] + Phosphate [cytosol] + D-Ribose [cytosol]
   Genes: SLINC_RS37045 or (rbsD and SLINC_RS16580 and SLINC_RS40420) or (SLINC_RS19300 and SLINC_RS19305 and SLINC_RS19310) or (rbsD and SLINC_RS16580 and SLINC_RS35170 and SLINC_RS40420) or (yjfF and SLINC_RS19300 and SLINC_RS19305 and SLINC_RS19310) or (yjfF and SLINC_RS19300 and SLINC_RS19310 and SLINC_RS33985)

131. Salmochelin S4 transport via ABC system periplasm
   ATP [cytosol] + H2O [cytosol] + Salmochelin-S4 [cytosol] → ADP [cytosol] + H+ [cytosol] + Phosphate [cytosol] + Salmochelin-S4 [periplasm]
   Genes: SLINC_RS16690

132. Salicin transport via PEPPyr  periplasm
   Phosphoenolpyruvate [cytosol] + Salicin [periplasm] → Pyruvate [cytosol] + Salicin 6-phosphate [cytosol]

133. Shikimate transport in via proton symport (periplasm)
   H+ [periplasm] + Shikimate [periplasm] → H+ [cytosol] + Shikimate [cytosol]
   Genes: WP_079164412.1

134. Sulfoacetate transport via ABC system (periplasm)
   ATP [cytosol] + H2O [cytosol] + Sulfoacetate [periplasm] → ADP [cytosol] + H+ [cytosol] + Phosphate [cytosol] + Sulfoacetate [cytosol]
   Genes: (SLINC_RS04415 and SLINC_RS04430 and SLINC_RS06720) or (SLINC_RS04415 and SLINC_RS06720 and SLINC_RS06730) or (SLINC_RS34965 and SLINC_RS34975 and SLINC_RS39530)

135. D Tartrate facilitated transport periplasm
   D-tartrate [periplasm] ⇌ D-tartrate [cytosol]

136. Taurine transport via ABC system (periplasm), EC 3.6.3.36
   ATP [cytosol] + H2O [cytosol] + Taurine [periplasm] → ADP [cytosol] + H+ [cytosol] + Phosphate [cytosol] + Taurine [cytosol]
   Genes: (SLINC_RS03255 and SLINC_RS37620 and SLINC_RS37630) or (SLINC_RS04415 and SLINC_RS06720 and SLINC_RS06730) or (SLINC_RS34965 and SLINC_RS34975 and SLINC_RS39530)

137. Thymidine transport in via proton symport (periplasm)
   H+ [periplasm] + Thymidine [periplasm] ⇌ H+ [cytosol] + Thymidine [cytosol]

138. L-tyrosine reversible transport via proton symport (periplasm)
   H+ [periplasm] + L-Tyrosine [periplasm] ⇌ H+ [cytosol] + L-Tyrosine [cytosol]
   Genes: SLINC_RS29145

139. UHBZ1t LPAREN pp RPAREN
   H+ [periplasm] + 4-Hydroxybenzoate [periplasm] ⇌ 4-Hydroxybenzoate [cytosol] + H+ [cytosol]
   Genes: SLINC_RS39710

140. Uracil transport in via proton symport (periplasm)
   H+ [periplasm] + Uracil [periplasm] → H+ [cytosol] + Uracil [cytosol]
   Genes: SLINC_RS08675

141. Uridine transport in via proton symport (periplasm)
   H+ [periplasm] + Uridine [periplasm] ⇌ H+ [cytosol] + Uridine [cytosol]

142. L-valine transport via ABC system (periplasm)
   ATP [cytosol] + H2O [cytosol] + L-Valine [periplasm] → ADP [cytosol] + H+ [cytosol] + Phosphate [cytosol] + L-Valine [cytosol]
   Genes: (SLINC_RS10620 and SLINC_RS12280 and SLINC_RS36370 and SLINC_RS36375 and SLINC_RS12275) or (SLINC_RS12260 and SLINC_RS12265 and SLINC_RS12270 and uvrA and SLINC_RS36360) or (SLINC_RS12260 and SLINC_RS12265 and SLINC_RS12270 and SLINC_RS36360 and SLINC_RS12275)

143. Vanillateproton symport transport
   H+ [periplasm] + Vanillate [periplasm] ⇌ H+ [cytosol] + Vanillate [cytosol]
   Genes: SLINC_RS02235

144. 4-aminobutyrate transport in via proton symport (periplasm)
   4-Aminobutanoate [periplasm] + H+ [periplasm] → 4-Aminobutanoate [cytosol] + H+ [cytosol]
   Genes: SLINC_RS15930 or SLINC_RS15955

145. 4-aminobutyrate/glutamate antiport (periplasm)
   4-Aminobutanoate [cytosol] + L-Glutamate [periplasm] ⇌ L-Glutamate [cytosol] + 4-Aminobutanoate [periplasm]

146. L-arginine transport via ABC system (periplasm), EC 3.6.3.21
   ATP [cytosol] + H2O [cytosol] + L-Arginine [periplasm] → ADP [cytosol] + L-Arginine [cytosol] + H+ [cytosol] + Phosphate [cytosol]
   Genes: SLINC_RS30155 and WP_067445858.1

147. Arginine/agmatine antiport (periplasm)
   Agmatine [cytosol] + L-Arginine [periplasm] ⇌ L-Arginine [cytosol] + Agmatine [periplasm]
   Genes: SLINC_RS35225

148. L-arginine transport out via proton antiport (cytoplasm to periplasm)
   L-Arginine [cytosol] + H+ [periplasm] → H+ [cytosol] + L-Arginine [periplasm]
   Genes: SLINC_RS02470

149. Arsenate reversible transport via symport (periplasm)
   H+ [periplasm] + Arsenate [periplasm] ⇌ Arsenate [cytosol] + H+ [cytosol]
   Genes: SLINC_RS21090

150. Arsenate transporter via sodium antiport (periplasm)
   Arsenate [cytosol] + Sodium [periplasm] → Sodium [cytosol] + Arsenate [periplasm]
   Genes: arsB

151. Glutathione export via ABC system (cytoplasm to periplasm)
   ATP [cytosol] + Reduced glutathione [cytosol] + H2O [cytosol] → ADP [cytosol] + H+ [cytosol] + Phosphate [cytosol] + Reduced glutathione [periplasm]
   Genes: SLINC_RS33730

152. Reduced glutathione via ABC system (periplasm)
   ATP [cytosol] + H2O [cytosol] + Reduced glutathione [periplasm] → ADP [cytosol] + Reduced glutathione [cytosol] + H+ [cytosol] + Phosphate [cytosol]
   Genes: (SLINC_RS29265 and SLINC_RS29585 and SLINC_RS31440 and WP_067440096.1) or (SLINC_RS29585 and SLINC_RS31440 and SLINC_RS31450 and SLINC_RS01730)

153. L-lysine transport via ABC system (periplasm), EC 3.6.3.21
   ATP [cytosol] + H2O [cytosol] + L-Lysine [periplasm] → ADP [cytosol] + H+ [cytosol] + L-Lysine [cytosol] + Phosphate [cytosol]
   Genes: SLINC_RS30155 and WP_067445858.1

154. L-lysine transport out via proton antiport (cytoplasm to periplasm)
   L-Lysine [cytosol] + H+ [periplasm] → H+ [cytosol] + L-Lysine [periplasm]
   Genes: SLINC_RS02470 or SLINC_RS15210

155. Spermidine transport via ABC system (periplasm), EC 3.6.3.31
   ATP [cytosol] + H2O [cytosol] + Spermidine [periplasm] → ADP [cytosol] + H+ [cytosol] + Phosphate [cytosol] + Spermidine [cytosol]
   Genes: SLINC_RS04765 and SLINC_RS04770 and SLINC_RS43550 and SLINC_RS43555

156. Spermidine transport out via proton antiport (periplasm)
   Spermidine [cytosol] + H+ [periplasm] → H+ [cytosol] + Spermidine [periplasm]
   Genes: SLINC_RS11695 and SLINC_RS42475

157. Succinate transport via proton symport (2 H) (periplasm)
   2 H+ [periplasm] + Succinate [periplasm] → 2 H+ [cytosol] + Succinate [cytosol]
   Genes: SLINC_RS06755

158. Succinate transport out via proton antiport (periplasm)
   Succinate [cytosol] + H+ [periplasm] → H+ [cytosol] + Succinate [periplasm]

159. L-threonine transport via ABC system (periplasm)
   ATP [cytosol] + H2O [cytosol] + L-Threonine [periplasm] → ADP [cytosol] + H+ [cytosol] + Phosphate [cytosol] + L-Threonine [cytosol]
   Genes: SLINC_RS12260 and SLINC_RS12265 and SLINC_RS12270 and SLINC_RS36360 and SLINC_RS12275

160. L-threonine efflux transport via proton antiport (periplasm)
   L-Threonine [cytosol] + H+ [periplasm] → H+ [cytosol] + L-Threonine [periplasm]
   Genes: SLINC_RS20005 or SLINC_RS42465

Genes: SLINC_RS39710, SLINC_RS23125, SLINC_RS38480, SLINC_RS45070, SLINC_RS15930, SLINC_RS15955, SLINC_RS07345, SLINC_RS06755, SLINC_RS20100, SLINC_RS37735, SLINC_RS06125, SLINC_RS29275, SLINC_RS29280, SLINC_RS29305, SLINC_RS29310, SLINC_RS12150, SLINC_RS27150, SLINC_RS30155, WP_067445858.1, SLINC_RS35225, SLINC_RS02470, SLINC_RS04335, SLINC_RS37970, arsB, WP_067443456.1, SLINC_RS21090, SLINC_RS04415, SLINC_RS04430, SLINC_RS06720, SLINC_RS06730, SLINC_RS34965, SLINC_RS34975, SLINC_RS39530, SLINC_RS20110, SLINC_RS17510, SLINC_RS17520, WP_079164575.1, SLINC_RS06025, proP, SLINC_RS01680, SLINC_RS03280, SLINC_RS01670, SLINC_RS05440, SLINC_RS00285, SLINC_RS18035, SLINC_RS03255, SLINC_RS37620, SLINC_RS37630, obgE, SLINC_RS16690, WP_079164417.1, SLINC_RS01150, SLINC_RS10315, WP_067435014.1, SLINC_RS41340, SLINC_RS44105, SLINC_RS35155, SLINC_RS37505, WP_067445238.1, yjfF, SLINC_RS19300, SLINC_RS19305, SLINC_RS19310, SLINC_RS33985, WP_079165077.1, SLINC_RS08240, SLINC_RS17700, SLINC_RS44115, SLINC_RS05645, SLINC_RS10125, SLINC_RS28615, SLINC_RS32050, SLINC_RS33730, SLINC_RS29265, SLINC_RS29585, SLINC_RS31440, WP_067440096.1, SLINC_RS31450, SLINC_RS01730, SLINC_RS10620, SLINC_RS12280, SLINC_RS36370, SLINC_RS36375, SLINC_RS12275, SLINC_RS12260, SLINC_RS12265, SLINC_RS12270, uvrA, SLINC_RS36360, SLINC_RS18725, SLINC_RS15210, SLINC_RS20005, SLINC_RS37020, SLINC_RS14975, SLINC_RS20990, SLINC_RS25060, SLINC_RS27725, SLINC_RS43155, SLINC_RS07915, SLINC_RS43555, SLINC_RS04765, SLINC_RS04770, SLINC_RS43550, SLINC_RS28970, SLINC_RS37045, rbsD, SLINC_RS16580, SLINC_RS40420, SLINC_RS35170, WP_079164412.1, SLINC_RS11695, SLINC_RS42475, SLINC_RS42465, SLINC_RS29145, SLINC_RS08675, SLINC_RS02235

Subsystem: Transport, Inner Membrane